Organism: Colletotrichum incanum. Proteins placed by automatic annotation (unreviewed entries).

Member: molybdopterin-synthase adenylyltransferase (EC 2.7.7.80); molybdopterin synthase sulfurtransferase (EC 2.8.1.11). Genes: uba4 (CI238_12321, A0A166PYL8)
  [molybdopterin-synthase sulfur-carrier protein]-C-terminal Gly-Gly + ATP + H(+) = [molybdopterin-synthase sulfur-carrier protein]-C-terminal Gly-Gly-AMP + diphosphate [RHEA:43616]
  [molybdopterin-synthase sulfur-carrier protein]-C-terminal Gly-Gly-AMP + S-sulfanyl-L-cysteinyl-[cysteine desulfurase] + AH2 = [molybdopterin-synthase sulfur-carrier protein]-C-terminal-Gly-aminoethanethioate + L-cysteinyl-[cysteine desulfurase] + A + AMP + 2 H(+) [RHEA:48612]
Member: tRNA carboxymethyluridine synthase (EC 2.3.1.311). Genes: CI238_05781 (A0A162ND70)
  uridine(34) in tRNA + acetyl-CoA + S-adenosyl-L-methionine + H2O = 5-(carboxymethyl)uridine(34) in tRNA + 5'-deoxyadenosine + L-methionine + CoA + 2 H(+) [RHEA:61020]
Other members. Genes: CI238_04745 (A0A161W6T1), NCS6 (CI238_06907, A0A161X282), CI238_08077 (A0A162NKQ4), CI238_02325 (A0A167AAA2), CI238_08219 (A0A167BCN3), CI238_06399 (A0A167DBH1), CI238_06400 (A0A167DBT7)

Pathway: 5-methoxycarbonylmethyl-2-thiouridine-tRNA biosynthesis (trna modification) in Colletotrichum incanum.
